Organism: Dyadobacter fermentans DSM 18053, genome GCF_000023125.1 (Bacteroidota); 5 of 8 orthologous groups of one pathway present.

- UbiE, Ubiquinone/menaquinone biosynthesis C-methylase UbiE/MenG (COG2226): DFER_RS01115 (WP_012779847.1, 243 aa), DFER_RS02495 (WP_222837336.1, 130 aa), DFER_RS05510 (WP_015810620.1, 324 aa), DFER_RS05650 (WP_015810649.1, 256 aa), DFER_RS07940 (WP_015811107.1, 274 aa), DFER_RS09570 (WP_015811420.1, 186 aa), DFER_RS12565 (WP_015812013.1, 249 aa), DFER_RS14085 (WP_015812315.1, 227 aa), DFER_RS15410 (WP_015812577.1, 247 aa), DFER_RS19105 (WP_015813288.1, 293 aa), DFER_RS20015 (WP_015813470.1, 240 aa), DFER_RS23850 (WP_015814229.1, 302 aa), DFER_RS28100 (WP_015815060.1, 243 aa)
- CypX, Cytochrome P450 (COG2124; EC 1.14.14.46): DFER_RS01610 (WP_012779944.1, 441 aa), DFER_RS08055 (WP_187293436.1, 397 aa)
  a C2-C8-saturated long-chain fatty acyl-[ACP] + 2 reduced [flavodoxin] + 3 O2 = 6-carboxyhexanoyl-[ACP] + a fatty aldehyde + 2 oxidized [flavodoxin] + 3 H2O + 3 H(+)
- BioF, 7-keto-8-aminopelargonate synthetase (COG0156; EC 2.3.1.47): DFER_RS12625 (WP_015812025.1, 403 aa), DFER_RS16120 (WP_041735206.1, 423 aa), DFER_RS19345 (WP_015813337.1, 364 aa), DFER_RS21960 (WP_015813852.1, 395 aa)
  6-carboxyhexanoyl-[ACP] + L-alanine + H(+) = (8S)-8-amino-7-oxononanoate + holo-[ACP] + CO2
- BioB, Biotin synthase (COG0502; EC 2.8.1.6): DFER_RS21390 (WP_015813737.1, 326 aa)
  (4R,5S)-dethiobiotin + (sulfur carrier)-SH + 2 reduced [2Fe-2S]-[ferredoxin] + 2 S-adenosyl-L-methionine = (sulfur carrier)-H + biotin + 2 5'-deoxyadenosine + 2 L-methionine + 2 oxidized [2Fe-2S]-[ferredoxin]
- BirA2, Biotin-protein ligase (COG0340; EC 6.3.4.15): DFER_RS25115 (WP_015814483.1, 255 aa)
  biotin + L-lysyl-[protein] + ATP = N(6)-biotinyl-L-lysyl-[protein] + AMP + diphosphate + H(+)
Not found in this genome: BioW (COG1424), BioA (COG0161), BioD (COG0132)

Pathway or system: Biotin biosynthesis.
